Slc7a5
Organism: Mus musculus (translated from human by orthology)
Identifier: Q9Z127
Protein name: Large neutral amino acids transporter small subunit 1

Regulation collected from pathway and interaction resources:
Myc (Myc proto-oncogene protein) activates Slc7a5 [SPIKE; PMID 17093053]
Signalling regulators without a cited paper, each activates Slc7a5: Cd244, Sult2a1, Sult2a2, Sult2a3, Sult2a4, Sult2a5, Sult2a6, Syk, Zap70 [KEGG]
Signalling regulators without a cited paper, each inhibits Slc7a5: Hrc, Ivns1abp, Ptpn11, Ptpn6 [KEGG]; Tnfrsf11b [Wang]
Ahr induces transcription of Slc7a5 [Pavlidis2021; PMID 26944194]
Ar (Androgen receptor) regulates transcription of Slc7a5 [HTRIdb; PMID 20610535]
Myc (Myc proto-oncogene protein) regulates transcription of Slc7a5 [HTRIdb; PMID 18414489]
Sp1 induces transcription of Slc7a5 [ReMap, TRRUST, DoRothEA confidence B; PMID 17023546]
Binding partners, no direction known: Slc3a2 [BioGRID, HINT, HPRD, IntAct, KEGG; PMID 9829974, 30867591, 31160781, 33758168, 35271311, 11311135]